Protein homeostasis > ubiquitin-proteasome system > ubiquitin-fold protein conjugation > Cullin-based ubiquitylation complexes > SKP1-CUL1-FBX (SCF) E3 ubiquitin ligase complexes
Cenchrus purpureus, MapMan bin assignment (PLAZA 5.0)

Identifier: 19.2.2.8.1
Parent bin: Protein homeostasis > ubiquitin-proteasome system > ubiquitin-fold protein conjugation > Cullin-based ubiquitylation complexes
Child terms with annotated genes: Protein homeostasis > ubiquitin-proteasome system > ubiquitin-fold protein conjugation > Cullin-based ubiquitylation complexes > SKP1-CUL1-FBX (SCF) E3 ubiquitin ligase complexes > scaffold component CUL1/CUL2 (5); Protein homeostasis > ubiquitin-proteasome system > ubiquitin-fold protein conjugation > Cullin-based ubiquitylation complexes > SKP1-CUL1-FBX (SCF) E3 ubiquitin ligase complexes > target protein binding component SKP1/ASK1 (36); Protein homeostasis > ubiquitin-proteasome system > ubiquitin-fold protein conjugation > Cullin-based ubiquitylation complexes > SKP1-CUL1-FBX (SCF) E3 ubiquitin ligase complexes > UBQ-E2-recruiting component RBX1 (4); Protein homeostasis > ubiquitin-proteasome system > ubiquitin-fold protein conjugation > Cullin-based ubiquitylation complexes > SKP1-CUL1-FBX (SCF) E3 ubiquitin ligase complexes > F-BOX substrate adaptor activities (111); Protein homeostasis > ubiquitin-proteasome system > ubiquitin-fold protein conjugation > Cullin-based ubiquitylation complexes > SKP1-CUL1-FBX (SCF) E3 ubiquitin ligase complexes > adaptor protein exchange factor (CAND1) (4)

Protein homeostasis > ubiquitin-proteasome system > ubiquitin-fold protein conjugation > Cullin-based ubiquitylation complexes > SKP1-CUL1-FBX (SCF) E3 ubiquitin ligase complexes > scaffold component CUL1/CUL2 (5):
- GWHGAORA001479
- GWHGAORA002123
- GWHGAORA004548
- GWHGAORA039401
- GWHGAORA043470

Protein homeostasis > ubiquitin-proteasome system > ubiquitin-fold protein conjugation > Cullin-based ubiquitylation complexes > SKP1-CUL1-FBX (SCF) E3 ubiquitin ligase complexes > target protein binding component SKP1/ASK1 (36):
GWHGAORA059515, GWHGAORA048413, GWHGAORA004449, GWHGAORA057267, GWHGAORA057265, GWHGAORA036137, GWHGAORA007395, GWHGAORA014816, GWHGAORA049627, GWHGAORA029199, GWHGAORA054066, GWHGAORA024100, GWHGAORA014817, GWHGAORA011560, GWHGAORA003109, GWHGAORA014821, GWHGAORA057266, GWHGAORA057900, GWHGAORA029201, GWHGAORA057894, GWHGAORA055141, GWHGAORA049628, GWHGAORA049081, GWHGAORA012714, GWHGAORA053779,
GWHGAORA006276, GWHGAORA059727, GWHGAORA057895, GWHGAORA049630, GWHGAORA006713, GWHGAORA026805, GWHGAORA051968, GWHGAORA018095, GWHGAORA006277, GWHGAORA054117, GWHGAORA038056

Protein homeostasis > ubiquitin-proteasome system > ubiquitin-fold protein conjugation > Cullin-based ubiquitylation complexes > SKP1-CUL1-FBX (SCF) E3 ubiquitin ligase complexes > UBQ-E2-recruiting component RBX1 (4):
- GWHGAORA033260
- GWHGAORA060425
- GWHGAORA024978
- GWHGAORA041716

Protein homeostasis > ubiquitin-proteasome system > ubiquitin-fold protein conjugation > Cullin-based ubiquitylation complexes > SKP1-CUL1-FBX (SCF) E3 ubiquitin ligase complexes > F-BOX substrate adaptor activities (111):
GWHGAORA000062, GWHGAORA000132, GWHGAORA001891, GWHGAORA001991, GWHGAORA003043, GWHGAORA003378, GWHGAORA003524, GWHGAORA003538, GWHGAORA003653, GWHGAORA005699, GWHGAORA005825, GWHGAORA005856, GWHGAORA006375, GWHGAORA006642, GWHGAORA007222, GWHGAORA007926, GWHGAORA010826, GWHGAORA011691, GWHGAORA011868, GWHGAORA012440, GWHGAORA012585, GWHGAORA012586, GWHGAORA013651, GWHGAORA014485, GWHGAORA014897,
GWHGAORA016104, GWHGAORA017219, GWHGAORA017258, GWHGAORA018097, GWHGAORA018909, GWHGAORA020895, GWHGAORA022350, GWHGAORA022798, GWHGAORA022974, GWHGAORA025330, GWHGAORA026140, GWHGAORA026414, GWHGAORA026816, GWHGAORA027351, GWHGAORA027956, GWHGAORA027967, GWHGAORA028619, GWHGAORA028868, GWHGAORA029185, GWHGAORA030501, GWHGAORA030701, GWHGAORA030848, GWHGAORA031215, GWHGAORA031237, GWHGAORA031266,
GWHGAORA031453, GWHGAORA032190, GWHGAORA032984, GWHGAORA034791, GWHGAORA034807, GWHGAORA035115, GWHGAORA036160, GWHGAORA036266, GWHGAORA036517, GWHGAORA036640, GWHGAORA036658, GWHGAORA036808, GWHGAORA037683, GWHGAORA038001, GWHGAORA038337, GWHGAORA038405, GWHGAORA038494, GWHGAORA038507, GWHGAORA038598, GWHGAORA038615, GWHGAORA039205, GWHGAORA042010, GWHGAORA042329, GWHGAORA043139, GWHGAORA043236,
GWHGAORA044234, GWHGAORA044964, GWHGAORA045173, GWHGAORA045197, GWHGAORA045222, GWHGAORA045520, GWHGAORA045668, GWHGAORA047609, GWHGAORA047841, GWHGAORA049132, GWHGAORA049450, GWHGAORA049841, GWHGAORA051067, GWHGAORA051081, GWHGAORA051706, GWHGAORA053479, GWHGAORA053491, GWHGAORA054324, GWHGAORA054711, GWHGAORA055154, GWHGAORA055779, GWHGAORA056366, GWHGAORA056376, GWHGAORA057281, GWHGAORA057690,
GWHGAORA057957, GWHGAORA059114, GWHGAORA060805, GWHGAORA061824, GWHGAORA062245, GWHGAORA063539, GWHGAORA064691, GWHGAORA064878, GWHGAORA064903, GWHGAORA064923, GWHGAORA065266

Protein homeostasis > ubiquitin-proteasome system > ubiquitin-fold protein conjugation > Cullin-based ubiquitylation complexes > SKP1-CUL1-FBX (SCF) E3 ubiquitin ligase complexes > adaptor protein exchange factor (CAND1) (4):
GWHGAORA015496, GWHGAORA015469, GWHGAORA058462, GWHGAORA058442
